DUMP biosynthesis in Mariprofundus micogutta

Class: Pyrimidine metabolism. Proteins placed by automatic annotation (unreviewed entries).

Sub-pathway: dUMP from dCTP (dUTP route)
Step 1 of 2: dCTP deaminase (EC 3.5.4.13). Genes: dcd (MMIC_P0895, A0A1L8CM04)
  dCTP + H2O + H(+) = dUTP + NH4(+) [RHEA:22680]
Step 2 of 2: dUTP diphosphatase (EC 3.6.1.23). Genes: dut (MMIC_P0672, A0A1L8CLC4)
  dUTP + H2O = dUMP + diphosphate + H(+) [RHEA:10248]
